Zinc transporters

Organism: Sus scrofa
Source: Reactome R-SSC-435354; GO: zinc ion transmembrane transport (GO:0071577)

Inferred computationally, by protein orthology, from the curated human pathway; names of forms and residue numbers follow that pathway's proteins.

Part of: Metal ion SLC transporters
Child pathways:
- Zinc influx into cells by the SLC39 gene family
- Zinc efflux and compartmentalization by the SLC30 family

PMID: 17374385, 16675045, 18754861

Genes (sub-pathways included) (10): SLC30A1, SLC30A5, SLC30A8, SLC39A1, SLC39A14, SLC39A2, SLC39A4, SLC39A6, SLC39A7, SLC39A8